Glycine biosynthesis in Streptomyces subrutilus

Class: Amino-acid biosynthesis. Proteins placed by automatic annotation (unreviewed entries).

Sub-pathway: glycine from L-serine
Step 1 of 1: glycine hydroxymethyltransferase (EC 2.1.2.1). Genes: glyA (BGK67_20475, A0A1E5PUW4), glyA (BGK67_22565, A0A1E5PW33), glyA (BGK67_23035, A0A1E5PW99), glyA (CP968_13330, A0A5P2UJJ3), glyA (CP968_10430, A0A5P2UJY1), glyA (CP968_10980, A0A5P2UM78)
  (6R)-5,10-methylene-5,6,7,8-tetrahydrofolate + glycine + H2O = (6S)-5,6,7,8-tetrahydrofolate + L-serine [RHEA:15481]
